Minicystis-rosea (paromita98/RECONSTRUCTION-OF-GENOME-SCALE-METABOLIC-MODEL): putrescine degradation IV
Organism: Minicystis rosea
4 reactions and 6 genes.

1. 3-aminopropanal:NAD+ oxidoreductase (rxn00653_c0), EC 1.2.1.3, 1.1.1.70
   2 H+ + NADH + beta-Alanine <-> H2O + NAD + 3-Aminopropanal  (cytosol)
   Genes: NZ_CP016211_1_13020387_13018873 or NZ_CP016211_1_14442815_14441388 or NZ_CP016211_1_15517313_15515907 or NZ_CP016211_1_2847230_2848525 or NZ_CP016211_1_6107594_6108952 or NZ_CP016211_1_6728941_6727532

2. Putrescine:oxygen oxidoreductase (deaminating) (rxn00852_c0), EC 1.4.3.22
   H2O + O2 + Putrescine -> H2O2 + NH3 + 4-Aminobutanal  (cytosol)

3. 4-aminobutanal:NAD+ 1-oxidoreductase (rxn01851_c0), EC 1.2.1.3, 1.1.1.70
   H2O + NAD + 4-Aminobutanal -> 2 H+ + NADH + GABA  (cytosol)
   Genes: NZ_CP016211_1_13020387_13018873 or NZ_CP016211_1_14442815_14441388 or NZ_CP016211_1_15517313_15515907 or NZ_CP016211_1_2847230_2848525 or NZ_CP016211_1_6107594_6108952 or NZ_CP016211_1_6728941_6727532

4. 1-pyrroline dehydrogenase (rxn13788_c0), EC 1.2.1.19, 1.5.1.35
   2 H2O + NAD + 1-Pyrroline -> 2 H+ + NADH + GABA  (cytosol)
   Genes: NZ_CP016211_1_13020387_13018873 or NZ_CP016211_1_14442815_14441388

Genes: NZ_CP016211_1_13020387_13018873, NZ_CP016211_1_14442815_14441388, NZ_CP016211_1_15517313_15515907, NZ_CP016211_1_2847230_2848525, NZ_CP016211_1_6107594_6108952, NZ_CP016211_1_6728941_6727532